Organism: Aristophania vespae DM15PD, genome GCF_022459015.1 (Alphaproteobacteria); 32 of 33 orthologous groups of one pathway present.

- RplA, Ribosomal protein L1 (COG0081): DM15PD_RS03070 (WP_272916001.1, 230 aa)
- RplB, Ribosomal protein L2 (COG0090): DM15PD_RS03010 (WP_160618978.1, 276 aa)
- RplC, Ribosomal protein L3 (COG0087): DM15PD_RS03025 (WP_160618981.1, 227 aa)
- RplD, Ribosomal protein L4 (COG0088): DM15PD_RS03020 (WP_160618980.1, 204 aa)
- RplE, Ribosomal protein L5 (COG0094): DM15PD_RS02965 (WP_272915999.1, 188 aa)
- RplF, Ribosomal protein L6P/L9E (COG0097): DM15PD_RS02950 (WP_160618966.1, 178 aa)
- RplI, Ribosomal protein L9 (COG0359): DM15PD_RS02705 (WP_160618927.1, 199 aa)
- RplJ, Ribosomal protein L10 (COG0244): DM15PD_RS03065 (WP_160618986.1, 174 aa)
- RplK, Ribosomal protein L11 (COG0080): DM15PD_RS03075 (WP_160618988.1, 144 aa)
- RplL, Ribosomal protein L7/L12 (COG0222): DM15PD_RS03060 (WP_160618985.1, 123 aa)
- RplM, Ribosomal protein L13 (COG0102): DM15PD_RS06535 (WP_160618172.1, 157 aa)
- RplN, Ribosomal protein L14 (COG0093): DM15PD_RS02975 (WP_160618971.1, 122 aa)
- RplO, Ribosomal protein L15 (COG0200): DM15PD_RS02930 (WP_272915998.1, 162 aa)
- RplP, Ribosomal protein L16/L10AE (COG0197): DM15PD_RS02990 (WP_160618974.1, 138 aa)
- RplQ, Ribosomal protein L17 (COG0203): DM15PD_RS02900 (WP_160618957.1, 139 aa)
- RplR, Ribosomal protein L18 (COG0256): DM15PD_RS02945 (WP_160618965.1, 120 aa)
- RplS, Ribosomal protein L19 (COG0335): DM15PD_RS02210 (WP_160618853.1, 130 aa)
- RplT, Ribosomal protein L20 (COG0292): DM15PD_RS02450 (WP_160618887.1, 117 aa)
- RplU, Ribosomal protein L21 (COG0261): DM15PD_RS01920 (WP_160618804.1, 104 aa)
- RplV, Ribosomal protein L22 (COG0091): DM15PD_RS03000 (WP_160618976.1, 142 aa)
- RplW, Ribosomal protein L23 (COG0089): DM15PD_RS03015 (WP_160618979.1, 113 aa)
- RplX, Ribosomal protein L24 (COG0198): DM15PD_RS02970 (WP_160618970.1, 106 aa)
- RplY, Ribosomal protein L25 (general stress protein Ctc) (COG1825): DM15PD_RS05490 (WP_160618026.1, 208 aa)
- RpmA, Ribosomal protein L27 (COG0211): DM15PD_RS01925 (WP_272915893.1, 88 aa)
- RpmB, Ribosomal protein L28 (COG0227): DM15PD_RS01800 (WP_160618787.1, 98 aa)
- RpmC, Ribosomal protein L29 (COG0255): DM15PD_RS02985 (WP_160618973.1, 77 aa)
- RpmD, Ribosomal protein L30/L7E (COG1841): DM15PD_RS02935 (WP_160618963.1, 63 aa)
- RpmE, Ribosomal protein L31 (COG0254): DM15PD_RS00720 (WP_160618612.1, 75 aa)
- RpmF, Ribosomal protein L32 (COG0333): DM15PD_RS01845 (WP_160618794.1, 68 aa)
- RpmG, Ribosomal protein L33 (COG0267): DM15PD_RS08860 (WP_160618536.1, 55 aa)
- RpmH, Ribosomal protein L34 (COG0230): DM15PD_RS08115 (WP_160618420.1, 44 aa)
- RpmI, Ribosomal protein L35 (COG0291): DM15PD_RS02455 (WP_272916185.1, 64 aa)
Not found in this genome: RpmJ (COG0257)

Pathway or system: Ribosome 50S subunit.
